Organism: Dioscorea dumetorum
Source: MapMan bin assignment (PLAZA 5.0)

Genes assigned to this bin (2):
- DDU244G0026
- DDU314G0273

MapMan bin: Coenzyme metabolism > iron-sulfur cluster assembly machinery > mitochondrial ISC system > assembly phase > adrenodoxin oxidoreductase
Identifier: 7.11.2.1.6
Parent bin: Coenzyme metabolism > iron-sulfur cluster assembly machinery > mitochondrial ISC system > assembly phase
